Prephenate biosynthesis in Intestinibaculum porci

Class: Metabolic intermediate biosynthesis. Proteins placed by automatic annotation (unreviewed entries).

Sub-pathway: prephenate from chorismate
Step 1 of 1: chorismate mutase (EC 5.4.99.5); prephenate dehydratase (EC 4.2.1.51). Genes: pheA (SG0102_11820, A0A3G9JPR9)
  chorismate = prephenate [RHEA:13897]
  prephenate + H(+) = 3-phenylpyruvate + CO2 + H2O [RHEA:21648]
